A KEGG organism pathway
Organism: Prunus dulcis (almond) (Eukaryotes > Plants > Eudicots > Rose family)
Genes are placed on KEGG's reference pathway by orthology. The organism may not use every step.

Reaction sequence 1
Step 1: L-Leucine <=> 4-Methyl-2-oxopentanoate. L-Leucine + 2-Oxoglutarate <=> 4-Methyl-2-oxopentanoate + L-Glutamate (R01090, EC 2.6.1.42). Catalysed by branched-chain amino acid aminotransferase: 117616444, 117631131, 117638154, 117638834.
Step 2: 4-Methyl-2-oxopentanoate + Enzyme N6-(lipoyl)lysine => [Dihydrolipoyllysine-residue (2-methylpropanoyl)transferase] S-(3-methylbutanoyl)dihydrolipoyllysine. 4-Methyl-2-oxopentanoate + Thiamin diphosphate <=> 3-Methyl-1-hydroxybutyl-ThPP + CO2 (R07601, EC 1.2.4.4). Catalysed by 2-oxoisovalerate dehydrogenase E1 component subunit alpha: 117624094; 2-oxoisovalerate dehydrogenase E1 component subunit beta: 117630026. Then: 3-Methyl-1-hydroxybutyl-ThPP + Enzyme N6-(lipoyl)lysine <=> [Dihydrolipoyllysine-residue (2-methylpropanoyl)transferase] S-(3-methylbutanoyl)dihydrolipoyllysine + Thiamin diphosphate (R07602, EC 1.2.4.4). Catalysed by 2-oxoisovalerate dehydrogenase E1 component subunit alpha: 117624094; 2-oxoisovalerate dehydrogenase E1 component subunit beta: 117630026.
Step 3: [Dihydrolipoyllysine-residue (2-methylpropanoyl)transferase] S-(3-methylbutanoyl)dihydrolipoyllysine => 3-Methylbutanoyl-CoA + Enzyme N6-(dihydrolipoyl)lysine. 3-Methylbutanoyl-CoA + Enzyme N6-(dihydrolipoyl)lysine <=> CoA + [Dihydrolipoyllysine-residue (2-methylpropanoyl)transferase] S-(3-methylbutanoyl)dihydrolipoyllysine (R04097, EC 2.3.1.168). Catalysed by 2-oxoisovalerate dehydrogenase E2 component (dihydrolipoyl transacylase): 117616757.
Step 4: Enzyme N6-(dihydrolipoyl)lysine => Enzyme N6-(lipoyl)lysine. Enzyme N6-(dihydrolipoyl)lysine + NAD+ <=> Enzyme N6-(lipoyl)lysine + NADH + H+ (R07618, EC 1.8.1.4). Catalysed by dihydrolipoyl dehydrogenase: 117616079, 117630502.
Step 5: From the product of step 3: 3-Methylbutanoyl-CoA => 3-Methylcrotonyl-CoA. 3-Methylbutanoyl-CoA + FAD <=> 3-Methylcrotonyl-CoA + FADH2 (R04095, EC 1.3.8.4, 1.3.8.7). Catalysed by acyl-CoA dehydrogenase: 117616725, 117616771; isovaleryl-CoA dehydrogenase: 117632567.
Step 6: 3-Methylcrotonyl-CoA => 3-Methylglutaconyl-CoA. ATP + 3-Methylcrotonyl-CoA + HCO3- <=> ADP + Orthophosphate + 3-Methylglutaconyl-CoA (R04138, EC 6.4.1.4). Catalysed by 3-methylcrotonyl-CoA carboxylase alpha subunit: 117636707; 3-methylcrotonyl-CoA carboxylase beta subunit: 117637449.
Step 7: 3-Methylglutaconyl-CoA <=> (S)-3-Hydroxy-3-methylglutaryl-CoA. (S)-3-Hydroxy-3-methylglutaryl-CoA <=> 3-Methylglutaconyl-CoA + H2O (R02085, EC 4.2.1.18). Catalysed by methylglutaconyl-CoA hydratase: 117629385.
Step 8: (S)-3-Hydroxy-3-methylglutaryl-CoA => Acetoacetate. (S)-3-Hydroxy-3-methylglutaryl-CoA <=> Acetyl-CoA + Acetoacetate (R01360, EC 4.1.3.4). Catalysed by hydroxymethylglutaryl-CoA lyase: 117626618, 117635924.

Further reactions
- 3-Methyl-2-oxobutanoic acid + Thiamin diphosphate => 2-Methyl-1-hydroxypropyl-ThPP. 3-Methyl-2-oxobutanoic acid + Thiamin diphosphate <=> 2-Methyl-1-hydroxypropyl-ThPP + CO2 (R07599, EC 1.2.4.4). Catalysed by 2-oxoisovalerate dehydrogenase E1 component subunit alpha: 117624094; 2-oxoisovalerate dehydrogenase E1 component subunit beta: 117630026.
- 2-Methyl-1-hydroxypropyl-ThPP + Enzyme N6-(lipoyl)lysine <=> [Dihydrolipoyllysine-residue (2-methylpropanoyl)transferase] S-(2-methylpropanoyl)dihydrolipoyllysine + Thiamin diphosphate (R07600, EC 1.2.4.4). Catalysed by 2-oxoisovalerate dehydrogenase E1 component subunit alpha: 117624094; 2-oxoisovalerate dehydrogenase E1 component subunit beta: 117630026.
- (S)-3-Methyl-2-oxopentanoic acid + Thiamin diphosphate => 2-Methyl-1-hydroxybutyl-ThPP. (S)-3-Methyl-2-oxopentanoic acid + Thiamin diphosphate <=> 2-Methyl-1-hydroxybutyl-ThPP + CO2 (R07603, EC 1.2.4.4). Catalysed by 2-oxoisovalerate dehydrogenase E1 component subunit alpha: 117624094; 2-oxoisovalerate dehydrogenase E1 component subunit beta: 117630026.
- Enzyme N6-(lipoyl)lysine + 2-Methyl-1-hydroxybutyl-ThPP => [Dihydrolipoyllysine-residue (2-methylpropanoyl)transferase] S-(2-methylbutanoyl)dihydrolipoyllysine + Thiamin diphosphate. 2-Methyl-1-hydroxybutyl-ThPP + Enzyme N6-(lipoyl)lysine <=> [Dihydrolipoyllysine-residue (2-methylpropanoyl)transferase] S-(2-methylbutanoyl)dihydrolipoyllysine + Thiamin diphosphate (R07604, EC 1.2.4.4). Catalysed by 2-oxoisovalerate dehydrogenase E1 component subunit alpha: 117624094; 2-oxoisovalerate dehydrogenase E1 component subunit beta: 117630026.
- [Dihydrolipoyllysine-residue (2-methylpropanoyl)transferase] S-(2-methylbutanoyl)dihydrolipoyllysine => (S)-2-Methylbutanoyl-CoA + Enzyme N6-(dihydrolipoyl)lysine. (S)-2-Methylbutanoyl-CoA + Enzyme N6-(dihydrolipoyl)lysine <=> CoA + [Dihydrolipoyllysine-residue (2-methylpropanoyl)transferase] S-(2-methylbutanoyl)dihydrolipoyllysine (R03174, EC 2.3.1.168). Catalysed by 2-oxoisovalerate dehydrogenase E2 component (dihydrolipoyl transacylase): 117616757.
- (S)-2-Methylbutanoyl-CoA => 2-Methylbut-2-enoyl-CoA. (S)-2-Methylbutanoyl-CoA + Acceptor <=> 2-Methylbut-2-enoyl-CoA + Reduced acceptor (R03172, EC 1.3.8.7). Catalysed by acyl-CoA dehydrogenase: 117616725, 117616771.
- 2-Methylbut-2-enoyl-CoA => (2S,3S)-3-Hydroxy-2-methylbutanoyl-CoA. (2S,3S)-3-Hydroxy-2-methylbutanoyl-CoA <=> 2-Methylbut-2-enoyl-CoA + H2O (R04204, EC 4.2.1.17). Catalysed by enoyl-CoA hydratase: 117616290.
- 2-Methylacetoacetyl-CoA => Propanoyl-CoA + Acetyl-CoA. Propanoyl-CoA + Acetyl-CoA <=> CoA + 2-Methylacetoacetyl-CoA (R00927, EC 2.3.1.16). Catalysed by acetyl-CoA acyltransferase 1: 117636509, 117638728.
- Acetyl-CoA <=> Acetoacetyl-CoA. 2 Acetyl-CoA <=> CoA + Acetoacetyl-CoA (R00238, EC 2.3.1.16, 2.3.1.9). Catalysed by acetyl-CoA C-acetyltransferase: 117623097, 117626007; acetyl-CoA acyltransferase 1: 117636509, 117638728.
- Acetyl-CoA + Acetoacetyl-CoA => (S)-3-Hydroxy-3-methylglutaryl-CoA. (S)-3-Hydroxy-3-methylglutaryl-CoA + CoA <=> Acetyl-CoA + H2O + Acetoacetyl-CoA (R01978, EC 2.3.3.10). Catalysed by hydroxymethylglutaryl-CoA synthase: 117627094.
- [Dihydrolipoyllysine-residue (2-methylpropanoyl)transferase] S-(2-methylpropanoyl)dihydrolipoyllysine => 2-Methylpropanoyl-CoA + Enzyme N6-(dihydrolipoyl)lysine. 2-Methylpropanoyl-CoA + Enzyme N6-(dihydrolipoyl)lysine <=> CoA + [Dihydrolipoyllysine-residue (2-methylpropanoyl)transferase] S-(2-methylpropanoyl)dihydrolipoyllysine (R02662, EC 2.3.1.168). Catalysed by 2-oxoisovalerate dehydrogenase E2 component (dihydrolipoyl transacylase): 117616757.
- 2-Methylpropanoyl-CoA => 2-Methylprop-2-enoyl-CoA. 2-Methylpropanoyl-CoA + Acceptor <=> 2-Methylprop-2-enoyl-CoA + Reduced acceptor (R02661, EC 1.3.8.7). Catalysed by acyl-CoA dehydrogenase: 117616725, 117616771.
- 2-Methylprop-2-enoyl-CoA => (S)-3-Hydroxyisobutyryl-CoA. 2-Methylprop-2-enoyl-CoA + H2O <=> (S)-3-Hydroxyisobutyryl-CoA (R04224, EC 4.2.1.17). Catalysed by enoyl-CoA hydratase: 117616290.
- (S)-3-Hydroxyisobutyryl-CoA => (S)-3-Hydroxyisobutyrate. (S)-3-Hydroxyisobutyryl-CoA + H2O <=> CoA + (S)-3-Hydroxyisobutyrate (R05064, EC 3.1.2.4). Catalysed by 3-hydroxyisobutyryl-CoA hydrolase: 117617421, 117618695, 117619061, 117619501, 117620714, 117620715, 117622150, 117635582.
- (S)-3-Hydroxyisobutyrate <=> (S)-Methylmalonate semialdehyde. (S)-3-Hydroxyisobutyrate + NAD+ <=> (S)-Methylmalonate semialdehyde + NADH + H+ (R05066, EC 1.1.1.31). Catalysed by 3-hydroxyisobutyrate dehydrogenase: 117616580, 117635156; 3-hydroxyisobutyrate/3-hydroxypropionate dehydrogenase: 117624803.
- (S)-Methylmalonate semialdehyde => Methylmalonate. (S)-Methylmalonate semialdehyde + NAD+ + H2O <=> Methylmalonate + NADH + H+ (R03869, EC 1.2.1.3). Catalysed by aldehyde dehydrogenase (NAD+): 117621190, 117625871, 117628407, 117630060, 117633525; aldehyde dehydrogenase family 7 member A1: 117634377.
- Methylmalonate => (R)-Methylmalonyl-CoA. Methylmalonate + CoA + ATP <=> (R)-Methylmalonyl-CoA + AMP + Diphosphate (R03383, EC 6.2.1.-). Catalysed by malonyl-CoA/methylmalonyl-CoA synthetase: 117621239.
- 3-Methylcrotonyl-CoA <=> 3-Hydroxyisovaleryl-CoA. 3-Hydroxyisovaleryl-CoA <=> 3-Methylcrotonyl-CoA + H2O (R04137, EC 4.2.1.17). Catalysed by enoyl-CoA hydratase: 117616290.
- L-Valine <=> 3-Methyl-2-oxobutanoic acid. L-Valine + 2-Oxoglutarate <=> 3-Methyl-2-oxobutanoic acid + L-Glutamate (R01214, EC 2.6.1.42). Catalysed by branched-chain amino acid aminotransferase: 117616444, 117631131, 117638154, 117638834.
- (R)-3-Amino-2-methylpropanoate <=> 2-Methyl-3-oxopropanoate. (R)-3-Amino-2-methylpropanoate + Pyruvate <=> 2-Methyl-3-oxopropanoate + L-Alanine (R02050, EC 2.6.1.40). Catalysed by alanine-glyoxylate transaminase / (R)-3-amino-2-methylpropionate-pyruvate transaminase: 117627762, 117630011, 117631023.
- 2-Methyl-3-oxopropanoate => Propanoyl-CoA. 2-Methyl-3-oxopropanoate + CoA + NAD+ <=> Propanoyl-CoA + CO2 + NADH + H+ (R00922, EC 1.2.1.27). Catalysed by malonate-semialdehyde dehydrogenase (acetylating) / methylmalonate-semialdehyde dehydrogenase: 117632012, 117636769, 117637148.
- L-Isoleucine <=> (S)-3-Methyl-2-oxopentanoic acid. L-Isoleucine + 2-Oxoglutarate <=> (S)-3-Methyl-2-oxopentanoic acid + L-Glutamate (R02199, EC 2.6.1.42). Catalysed by branched-chain amino acid aminotransferase: 117616444, 117631131, 117638154, 117638834.

Compounds on the reference map, across all species
Acetyl-CoA; Thiamin diphosphate; Succinyl-CoA; Propanoyl-CoA; L-Leucine; 3-Methyl-2-oxobutanoic acid; Acetoacetate; L-Valine; 4-Methyl-2-oxopentanoate; Acetoacetyl-CoA; 2-Methyl-3-oxopropanoate; (S)-3-Hydroxy-3-methylglutaryl-CoA; L-Isoleucine; 2-Methylpropanoyl-CoA; (S)-3-Methyl-2-oxopentanoic acid; (S)-Methylmalonyl-CoA; (R)-3-Amino-2-methylpropanoate; (R)-Methylmalonyl-CoA; Methylmalonate; 3-Methylbutanoyl-CoA; 3-Methylcrotonyl-CoA; 3-Methylglutaconyl-CoA; L-3-Aminoisobutanoate; 2-Methylacetoacetyl-CoA; 2-Methylbut-2-enoyl-CoA; 2-Methylprop-2-enoyl-CoA; (2S,3S)-3-Hydroxy-2-methylbutanoyl-CoA; Branched chain fatty acid; 3-Hydroxyisovaleryl-CoA; (S)-3-Hydroxyisobutyryl-CoA; (S)-3-Hydroxyisobutyrate; (S)-Methylmalonate semialdehyde; Enzyme N6-(lipoyl)lysine; Enzyme N6-(dihydrolipoyl)lysine; 3-Methyl-1-hydroxybutyl-ThPP; [Dihydrolipoyllysine-residue (2-methylpropanoyl)transferase] S-(3-methylbutanoyl)dihydrolipoyllysine; 2-Methyl-1-hydroxypropyl-ThPP; [Dihydrolipoyllysine-residue (2-methylpropanoyl)transferase] S-(2-methylpropanoyl)dihydrolipoyllysine; 2-Methyl-1-hydroxybutyl-ThPP; [Dihydrolipoyllysine-residue (2-methylpropanoyl)transferase] S-(2-methylbutanoyl)dihydrolipoyllysine; (S)-2-Methylbutanoyl-CoA; 3-Hydroxyisovalerate

The pathway described above: Valine, leucine and isoleucine degradation - Prunus dulcis (almond)
KEGG pathway pdul00280
Class: Metabolism > Amino acid metabolism

Modules complete in this genome
- Leucine degradation, leucine => acetoacetate + acetyl-CoA (M00036)

Related pathways
- Citrate cycle (TCA cycle); Pyrimidine metabolism; Valine, leucine and isoleucine biosynthesis; Propanoate metabolism; Terpenoid backbone biosynthesis
